Carbapenem biosynthesis - Acinetobacter nosocomialis
KEGG pathway ano00332
Organism: Acinetobacter nosocomialis (Prokaryotes > Bacteria > other Gammaproteobacteria > Acinetobacter)
Derived from the reference map by orthology, which does not show that the pathway is active here.
Class: Metabolism > Biosynthesis of other secondary metabolites

## Reactions
L-Glutamate => L-Glutamyl 5-phosphate. ATP + L-Glutamate <=> ADP + L-Glutamyl 5-phosphate (R00239, EC 2.7.2.11). Catalysed by glutamate 5-kinase: RR32_05140.
L-Glutamyl 5-phosphate => L-Glutamate 5-semialdehyde. L-Glutamate 5-semialdehyde + Orthophosphate + NADP+ <=> L-Glutamyl 5-phosphate + NADPH + H+ (R03313, EC 1.2.1.41). Catalysed by glutamate-5-semialdehyde dehydrogenase: RR32_15595.
